Glycosylphosphatidylinositol-anchor biosynthesis in Corallococcus coralloides DSM 2259

Class: Glycolipid biosynthesis. Proteins placed by automatic annotation (unreviewed entries).

Other members. Genes: COCOR_02199 (H8MKF0)
